MapMan bin: Phytohormone action > brassinosteroid > conjugation and degradation
Species: Setaria viridis
Database: MapMan bin assignment (PLAZA 5.0)
Identifier: 11.3.3
Parent bin: Phytohormone action > brassinosteroid
Child terms with annotated genes: Phytohormone action > brassinosteroid > conjugation and degradation > brassinosteroid hydroxylase (CYP72B) (4)

Phytohormone action > brassinosteroid > conjugation and degradation > brassinosteroid hydroxylase (CYP72B) (4):
LOC117837383 LOC117846480 LOC117851813 LOC117854544
